Organism: Marchantia polymorpha
Source: MapMan bin assignment (MapMan store resource 538)

Genes assigned to this bin (2):
- mapoly0051s0029
- mapoly0102s0027

MapMan bin: Coenzyme metabolism > iron-sulfur cluster assembly machinery > plastidial SUF system > assembly phase > redox-dependent maturation factor (SUF-E1/BolA1)
Identifier: 7.11.1.1.5
Parent bin: Coenzyme metabolism > iron-sulfur cluster assembly machinery > plastidial SUF system > assembly phase
